EMBL GEMs Vitreoscilla filiformis ATCC 15551: Energy Metabolism
Organism: Vitreoscilla filiformis ATCC 15551
8 reactions and 9 genes.
The model file names no subsystems; reactions are grouped by the subsystem or pathway that their identifiers have in BiGG, VMH, KEGG or MetaCyc, so a group may be only a fragment of its pathway.

1. Quinon:iron(III) oxidoreductase
   2 Fe3+ [extracellular space] + Ubiquinol [cytosol] => 2 Fe2+ [extracellular space] + 2 H+ [extracellular space] + Ubiquinone [cytosol]

2. NAD:FAD oxidoreductase
   FADH2 + 2 NAD+ + Ferredoxin (reduced form 4:2) <=> FAD + 2 NADH + Ferredoxin (oxidized form 4:2)  (cytosol)
   Genes: WP_089416521.1 and WP_089416522.1

3. NADH dehydrogenase
   3 H+ [cytosol] + NADH [cytosol] + Ubiquinone [cytosol] => NAD+ [cytosol] + 2 H+ [extracellular space] + Ubiquinol [cytosol]
   Genes: WP_089416776.1

4. Cytochrome b Cytochrome c electron transfer
   Ferrocytochrome c C42H53FeN8O6S2 + Ferricytochrome c <=> Ferricytochrome b + Ferrocytochrome C  (cytosol)
   Genes: WP_089417981.1

5. Cytochrome b Menaquinone oxidoreductase
   Menaquinol 8 [cytosol] + 2 Ferricytochrome b [cytosol] => Menaquinone 8 [cytosol] + 2 H+ [periplasm] + 2 Ferrocytochrome c C42H53FeN8O6S2 [cytosol]

6. Hydrogenase (menaquinone8: 2 protons)
   2 H+ [cytosol] + H2 [cytosol] + Menaquinone 8 [cytosol] => Menaquinol 8 [cytosol] + 2 H+ [extracellular space]
   Genes: WP_089416688.1 and WP_089416689.1 and WP_089416690.1

7. Rubredoxin oxidoreductase
   NADH + 2 Rubredoxin oxidized => H+ + NAD+ + 2 Rubredoxin reduced  (cytosol)
   Genes: WP_089415556.1 and WP_089417724.1

8. Rubredoxin oxygen reductase
   4 H+ + O2 + 4 Rubredoxin reduced => 2 H2O + 4 Rubredoxin oxidized  (cytosol)